Regulon: LOC105059382 targets (part 1 of 2)
Species: Elaeis guineensis
Database: PlantRegMap
Product: dehydration-responsive element-binding protein 2E-like
Method: promoter scan with the factor's binding motif, no further support

Genes with the motif in their promoter (2927):
LOC105031960, LOC105031968, LOC105031977, LOC105031980, LOC105032000, LOC105032007, LOC105032012, LOC105032017, LOC105032033, LOC105032034, LOC105032042, LOC105032053, LOC105032056, LOC105032075, LOC105032083, LOC105032097, LOC105032109, LOC105032113, LOC105032124, LOC105032129, LOC105032132, LOC105032138, LOC105032154, LOC105032156, LOC105032159,
LOC105032174, LOC105032189, LOC105032193, LOC105032199, LOC105032236, LOC105032237, LOC105032238, LOC105032244, LOC105032248, LOC105032254, LOC105032265, LOC105032267, LOC105032270, LOC105032274, LOC105032293, LOC105032294, LOC105032310, LOC105032333, LOC105032375, LOC105032383, LOC105032387, LOC105032413, LOC105032414, LOC105032451, LOC105032466,
LOC105032468, LOC105032471, LOC105032474, LOC105032485, LOC105032491, LOC105032495, LOC105032503, LOC105032505, LOC105032524, LOC105032528, LOC105032530, LOC105032532, LOC105032540, LOC105032548, LOC105032557, LOC105032559, LOC105032564, LOC105032577, LOC105032582, LOC105032589, LOC105032613, LOC105032621, LOC105032625, LOC105032629, LOC105032632,
LOC105032656, LOC105032687, LOC105032697, LOC105032701, LOC105032703, LOC105032710, LOC105032745, LOC105032754, LOC105032792, LOC105032824, LOC105032825, LOC105032841, LOC105032848, LOC105032855, LOC105032875, LOC105032893, LOC105032898, LOC105032933, LOC105032937, LOC105032949, LOC105032986, LOC105032991, LOC105033005, LOC105033012, LOC105033030,
LOC105033031, LOC105033035, LOC105033056, LOC105033091, LOC105033105, LOC105033115, LOC105033116, LOC105033119, LOC105033134, LOC105033140, LOC105033144, LOC105033176, LOC105033187, LOC105033190, LOC105033248, LOC105033260, LOC105033262, LOC105033265, LOC105033268, LOC105033269, LOC105033273, LOC105033286, LOC105033287, LOC105033299, LOC105033337,
LOC105033350, LOC105033356, LOC105033358, LOC105033361, LOC105033367, LOC105033368, LOC105033379, LOC105033380, LOC105033392, LOC105033413, LOC105033439, LOC105033451, LOC105033453, LOC105033455, LOC105033467, LOC105033468, LOC105033476, LOC105033477, LOC105033478, LOC105033479, LOC105033480, LOC105033488, LOC105033502, LOC105033513, LOC105033520,
LOC105033521, LOC105033526, LOC105033542, LOC105033543, LOC105033559, LOC105033561, LOC105033599, LOC105033606, LOC105033629, LOC105033634, LOC105033652, LOC105033671, LOC105033677, LOC105033683, LOC105033685, LOC105033712, LOC105033730, LOC105033753, LOC105033754, LOC105033757, LOC105033758, LOC105033764, LOC105033770, LOC105033771, LOC105033774,
LOC105033786, LOC105033790, LOC105033796, LOC105033838, LOC105033840, LOC105033868, LOC105033902, LOC105033913, LOC105033915, LOC105033918, LOC105033935, LOC105033955, LOC105033959, LOC105033961, LOC105033985, LOC105033995, LOC105034001, LOC105034004, LOC105034027, LOC105034029, LOC105034043, LOC105034059, LOC105034070, LOC105034072, LOC105034100,
LOC105034105, LOC105034122, LOC105034136, LOC105034142, LOC105034164, LOC105034171, LOC105034175, LOC105034213, LOC105034236, LOC105034239, LOC105034242, LOC105034276, LOC105034279, LOC105034283, LOC105034285, LOC105034286, LOC105034299, LOC105034302, LOC105034308, LOC105034309, LOC105034316, LOC105034336, LOC105034371, LOC105034380, LOC105034390,
LOC105034399, LOC105034402, LOC105034409, LOC105034410, LOC105034418, LOC105034425, LOC105034441, LOC105034480, LOC105034488, LOC105034505, LOC105034506, LOC105034509, LOC105034512, LOC105034515, LOC105034527, LOC105034535, LOC105034537, LOC105034541, LOC105034547, LOC105034566, LOC105034568, LOC105034570, LOC105034579, LOC105034593, LOC105034602,
LOC105034635, LOC105034638, LOC105034663, LOC105034667, LOC105034668, LOC105034670, LOC105034679, LOC105034699, LOC105034712, LOC105034727, LOC105034763, LOC105034815, LOC105034818, LOC105034824, LOC105034860, LOC105034873, LOC105034881, LOC105034895, LOC105034901, LOC105034902, LOC105034914, LOC105034921, LOC105034940, LOC105034942, LOC105034949,
LOC105034950, LOC105034964, LOC105034976, LOC105034993, LOC105034996, LOC105035016, LOC105035035, LOC105035036, LOC105035049, LOC105035055, LOC105035059, LOC105035061, LOC105035066, LOC105035070, LOC105035072, LOC105035073, LOC105035103, LOC105035117, LOC105035131, LOC105035134, LOC105035139, LOC105035140, LOC105035146, LOC105035148, LOC105035169,
LOC105035179, LOC105035198, LOC105035210, LOC105035222, LOC105035262, LOC105035269, LOC105035272, LOC105035276, LOC105035296, LOC105035297, LOC105035304, LOC105035310, LOC105035327, LOC105035344, LOC105035387, LOC105035393, LOC105035394, LOC105035398, LOC105035404, LOC105035427, LOC105035436, LOC105035454, LOC105035458, LOC105035459, LOC105035466,
LOC105035475, LOC105035485, LOC105035491, LOC105035494, LOC105035509, LOC105035541, LOC105035554, LOC105035555, LOC105035561, LOC105035572, LOC105035573, LOC105035576, LOC105035578, LOC105035580, LOC105035581, LOC105035596, LOC105035599, LOC105035601, LOC105035612, LOC105035622, LOC105035651, LOC105035659, LOC105035700, LOC105035710, LOC105035729,
LOC105035740, LOC105035743, LOC105035746, LOC105035748, LOC105035757, LOC105035760, LOC105035762, LOC105035768, LOC105035810, LOC105035835, LOC105035854, LOC105035861, LOC105035883, LOC105035893, LOC105035906, LOC105035917, LOC105035922, LOC105035924, LOC105035928, LOC105035942, LOC105035943, LOC105035950, LOC105035966, LOC105035976, LOC105035978,
LOC105035982, LOC105035984, LOC105036002, LOC105036003, LOC105036016, LOC105036029, LOC105036032, LOC105036043, LOC105036081, LOC105036095, LOC105036098, LOC105036099, LOC105036111, LOC105036130, LOC105036131, LOC105036160, LOC105036199, LOC105036211, LOC105036219, LOC105036222, LOC105036227, LOC105036253, LOC105036255, LOC105036262, LOC105036263,
LOC105036279, LOC105036303, LOC105036321, LOC105036334, LOC105036337, LOC105036341, LOC105036345, LOC105036367, LOC105036371, LOC105036405, LOC105036417, LOC105036431, LOC105036443, LOC105036452, LOC105036458, LOC105036465, LOC105036466, LOC105036473, LOC105036483, LOC105036489, LOC105036492, LOC105036509, LOC105036510, LOC105036514, LOC105036515,
LOC105036535, LOC105036540, LOC105036551, LOC105036659, LOC105036685, LOC105036705, LOC105036721, LOC105036734, LOC105036771, LOC105036824, LOC105036845, LOC105036862, LOC105036877, LOC105036889, LOC105036905, LOC105036913, LOC105036914, LOC105036915, LOC105036921, LOC105036940, LOC105036942, LOC105036959, LOC105036962, LOC105036989, LOC105036999,
LOC105037023, LOC105037026, LOC105037034, LOC105037046, LOC105037057, LOC105037059, LOC105037068, LOC105037083, LOC105037084, LOC105037102, LOC105037107, LOC105037120, LOC105037160, LOC105037167, LOC105037169, LOC105037181, LOC105037223, LOC105037224, LOC105037226, LOC105037245, LOC105037254, LOC105037257, LOC105037263, LOC105037268, LOC105037287,
LOC105037289, LOC105037296, LOC105037298, LOC105037301, LOC105037305, LOC105037309, LOC105037332, LOC105037341, LOC105037344, LOC105037348, LOC105037378, LOC105037379, LOC105037380, LOC105037382, LOC105037390, LOC105037408, LOC105037440, LOC105037442, LOC105037449, LOC105037450, LOC105037469, LOC105037482, LOC105037499, LOC105037518, LOC105037525,
LOC105037532, LOC105037537, LOC105037548, LOC105037558, LOC105037560, LOC105037564, LOC105037566, LOC105037580, LOC105037584, LOC105037603, LOC105037641, LOC105037642, LOC105037660, LOC105037664, LOC105037678, LOC105037690, LOC105037709, LOC105037710, LOC105037711, LOC105037732, LOC105037733, LOC105037757, LOC105037784, LOC105037813, LOC105037821,
LOC105037903, LOC105037909, LOC105037910, LOC105037920, LOC105037925, LOC105037929, LOC105037965, LOC105037978, LOC105037981, LOC105037982, LOC105037985, LOC105038003, LOC105038005, LOC105038011, LOC105038017, LOC105038054, LOC105038067, LOC105038086, LOC105038093, LOC105038101, LOC105038113, LOC105038122, LOC105038123, LOC105038141, LOC105038154,
LOC105038161, LOC105038179, LOC105038184, LOC105038185, LOC105038188, LOC105038200, LOC105038201, LOC105038205, LOC105038220, LOC105038221, LOC105038230, LOC105038231, LOC105038239, LOC105038250, LOC105038257, LOC105038258, LOC105038264, LOC105038276, LOC105038313, LOC105038320, LOC105038330, LOC105038360, LOC105038374, LOC105038396, LOC105038403,
LOC105038413, LOC105038421, LOC105038438, LOC105038472, LOC105038479, LOC105038483, LOC105038496, LOC105038507, LOC105038514, LOC105038519, LOC105038521, LOC105038531, LOC105038542, LOC105038548, LOC105038575, LOC105038584, LOC105038585, LOC105038598, LOC105038625, LOC105038626, LOC105038657, LOC105038664, LOC105038678, LOC105038688, LOC105038709,
LOC105038731, LOC105038734, LOC105038740, LOC105038745, LOC105038748, LOC105038753, LOC105038763, LOC105038766, LOC105038768, LOC105038773, LOC105038792, LOC105038813, LOC105038815, LOC105038826, LOC105038829, LOC105038837, LOC105038861, LOC105038865, LOC105038866, LOC105038868, LOC105038876, LOC105038881, LOC105038886, LOC105038902, LOC105038924,
LOC105038942, LOC105038948, LOC105038968, LOC105038970, LOC105038975, LOC105038981, LOC105038982, LOC105038994, LOC105038995, LOC105038999, LOC105039017, LOC105039024, LOC105039032, LOC105039033, LOC105039053, LOC105039056, LOC105039061, LOC105039072, LOC105039073, LOC105039076, LOC105039116, LOC105039134, LOC105039137, LOC105039157, LOC105039163,
LOC105039164, LOC105039198, LOC105039202, LOC105039205, LOC105039208, LOC105039219, LOC105039231, LOC105039234, LOC105039236, LOC105039255, LOC105039259, LOC105039270, LOC105039278, LOC105039296, LOC105039321, LOC105039324, LOC105039337, LOC105039338, LOC105039344, LOC105039372, LOC105039381, LOC105039383, LOC105039384, LOC105039388, LOC105039391,
LOC105039393, LOC105039408, LOC105039411, LOC105039424, LOC105039437, LOC105039440, LOC105039443, LOC105039461, LOC105039482, LOC105039489, LOC105039492, LOC105039496, LOC105039503, LOC105039504, LOC105039506, LOC105039510, LOC105039546, LOC105039554, LOC105039563, LOC105039578, LOC105039606, LOC105039655, LOC105039663, LOC105039678, LOC105039681,
LOC105039687, LOC105039696, LOC105039701, LOC105039702, LOC105039713, LOC105039719, LOC105039733, LOC105039735, LOC105039742, LOC105039748, LOC105039753, LOC105039783, LOC105039787, LOC105039788, LOC105039797, LOC105039808, LOC105039817, LOC105039831, LOC105039833, LOC105039837, LOC105039849, LOC105039853, LOC105039874, LOC105039897, LOC105039919,
LOC105039920, LOC105039922, LOC105039940, LOC105039950, LOC105039953, LOC105039968, LOC105039969, LOC105039970, LOC105039974, LOC105039982, LOC105039990, LOC105039991, LOC105039999, LOC105040000, LOC105040002, LOC105040021, LOC105040025, LOC105040026, LOC105040031, LOC105040047, LOC105040049, LOC105040060, LOC105040076, LOC105040082, LOC105040098,
LOC105040100, LOC105040102, LOC105040106, LOC105040109, LOC105040155, LOC105040158, LOC105040161, LOC105040168, LOC105040197, LOC105040209, LOC105040216, LOC105040222, LOC105040265, LOC105040267, LOC105040269, LOC105040276, LOC105040280, LOC105040300, LOC105040307, LOC105040309, LOC105040328, LOC105040334, LOC105040354, LOC105040365, LOC105040367,
LOC105040377, LOC105040379, LOC105040392, LOC105040416, LOC105040441, LOC105040442, LOC105040445, LOC105040455, LOC105040467, LOC105040484, LOC105040499, LOC105040522, LOC105040526, LOC105040527, LOC105040543, LOC105040551, LOC105040565, LOC105040589, LOC105040599, LOC105040620, LOC105040632, LOC105040638, LOC105040643, LOC105040669, LOC105040689,
LOC105040692, LOC105040703, LOC105040709, LOC105040731, LOC105040742, LOC105040751, LOC105040763, LOC105040767, LOC105040770, LOC105040781, LOC105040801, LOC105040811, LOC105040838, LOC105040841, LOC105040845, LOC105040852, LOC105040860, LOC105040876, LOC105040890, LOC105040892, LOC105040898, LOC105040903, LOC105040912, LOC105040915, LOC105040919,
LOC105040921, LOC105040927, LOC105040928, LOC105040934, LOC105040937, LOC105040948, LOC105040971, LOC105040990, LOC105040991, LOC105040993, LOC105041013, LOC105041017, LOC105041021, LOC105041043, LOC105041062, LOC105041075, LOC105041077, LOC105041082, LOC105041086, LOC105041088, LOC105041092, LOC105041104, LOC105041123, LOC105041131, LOC105041135,
LOC105041150, LOC105041157, LOC105041171, LOC105041189, LOC105041204, LOC105041208, LOC105041217, LOC105041239, LOC105041250, LOC105041269, LOC105041272, LOC105041276, LOC105041281, LOC105041284, LOC105041298, LOC105041307, LOC105041311, LOC105041316, LOC105041326, LOC105041338, LOC105041342, LOC105041347, LOC105041352, LOC105041359, LOC105041369,
LOC105041378, LOC105041379, LOC105041383, LOC105041394, LOC105041411, LOC105041437, LOC105041442, LOC105041463, LOC105041464, LOC105041467, LOC105041499, LOC105041504, LOC105041505, LOC105041519, LOC105041536, LOC105041544, LOC105041546, LOC105041550, LOC105041554, LOC105041555, LOC105041571, LOC105041576, LOC105041592, LOC105041598, LOC105041611,
LOC105041618, LOC105041621, LOC105041641, LOC105041659, LOC105041692, LOC105041694, LOC105041696, LOC105041700, LOC105041704, LOC105041707, LOC105041708, LOC105041728, LOC105041743, LOC105041756, LOC105041767, LOC105041779, LOC105041781, LOC105041783, LOC105041806, LOC105041837, LOC105041844, LOC105041847, LOC105041850, LOC105041866, LOC105041884,
LOC105041895, LOC105041899, LOC105041913, LOC105041919, LOC105041923, LOC105041943, LOC105041945, LOC105041951, LOC105041955, LOC105041956, LOC105041957, LOC105041985, LOC105041987, LOC105041993, LOC105041994, LOC105042001, LOC105042005, LOC105042006, LOC105042007, LOC105042012, LOC105042016, LOC105042022, LOC105042024, LOC105042053, LOC105042067,
LOC105042080, LOC105042083, LOC105042089, LOC105042093, LOC105042095, LOC105042111, LOC105042120, LOC105042130, LOC105042132, LOC105042133, LOC105042136, LOC105042154, LOC105042157, LOC105042160, LOC105042185, LOC105042201, LOC105042203, LOC105042222, LOC105042228, LOC105042231, LOC105042250, LOC105042278, LOC105042283, LOC105042285, LOC105042294,
LOC105042297, LOC105042298, LOC105042300, LOC105042330, LOC105042337, LOC105042342, LOC105042359, LOC105042360, LOC105042381, LOC105042387, LOC105042396, LOC105042397, LOC105042402, LOC105042403, LOC105042406, LOC105042418, LOC105042422, LOC105042423, LOC105042429, LOC105042430, LOC105042439, LOC105042447, LOC105042453, LOC105042460, LOC105042468,
LOC105042489, LOC105042507, LOC105042524, LOC105042531, LOC105042533, LOC105042541, LOC105042543, LOC105042570, LOC105042577, LOC105042581, LOC105042591, LOC105042592, LOC105042603, LOC105042604, LOC105042618, LOC105042629, LOC105042682, LOC105042696, LOC105042704, LOC105042714, LOC105042716, LOC105042717, LOC105042725, LOC105042726, LOC105042760,
LOC105042762, LOC105042774, LOC105042795, LOC105042809, LOC105042810, LOC105042812, LOC105042860, LOC105042876, LOC105042880, LOC105042889, LOC105042904, LOC105042908, LOC105042929, LOC105042930, LOC105042933, LOC105042934, LOC105042938, LOC105042943, LOC105042949, LOC105042976, LOC105042984, LOC105042987, LOC105043014, LOC105043019, LOC105043054,
LOC105043055, LOC105043059, LOC105043072, LOC105043073, LOC105043077, LOC105043088, LOC105043093, LOC105043114, LOC105043123, LOC105043126, LOC105043159, LOC105043160, LOC105043162, LOC105043169, LOC105043171, LOC105043174, LOC105043180, LOC105043185, LOC105043197, LOC105043200, LOC105043203, LOC105043220, LOC105043233, LOC105043244, LOC105043252,
LOC105043266, LOC105043279, LOC105043281, LOC105043290, LOC105043291, LOC105043298, LOC105043300, LOC105043307, LOC105043329, LOC105043334, LOC105043337, LOC105043347, LOC105043350, LOC105043355, LOC105043357, LOC105043358, LOC105043377, LOC105043383, LOC105043384, LOC105043390, LOC105043399, LOC105043409, LOC105043412, LOC105043418, LOC105043423,
LOC105043434, LOC105043449, LOC105043453, LOC105043467, LOC105043472, LOC105043484, LOC105043487, LOC105043489, LOC105043510, LOC105043522, LOC105043532, LOC105043541, LOC105043559, LOC105043565, LOC105043568, LOC105043574, LOC105043591, LOC105043610, LOC105043626, LOC105043630, LOC105043642, LOC105043648, LOC105043686, LOC105043704, LOC105043713,
LOC105043728, LOC105043748, LOC105043753, LOC105043764, LOC105043775, LOC105043780, LOC105043787, LOC105043788, LOC105043790, LOC105043795, LOC105043803, LOC105043810, LOC105043811, LOC105043820, LOC105043822, LOC105043828, LOC105043829, LOC105043833, LOC105043836, LOC105043838, LOC105043848, LOC105043866, LOC105043871, LOC105043874, LOC105043880,
LOC105043883, LOC105043888, LOC105043908, LOC105043926, LOC105043928, LOC105043932, LOC105043937, LOC105043940, LOC105043942, LOC105043945, LOC105043948, LOC105043968, LOC105043973, LOC105043992, LOC105044001, LOC105044004, LOC105044009, LOC105044021, LOC105044029, LOC105044051, LOC105044084, LOC105044086, LOC105044104, LOC105044109, LOC105044114,
LOC105044119, LOC105044131, LOC105044136, LOC105044140, LOC105044151, LOC105044164, LOC105044172, LOC105044177, LOC105044184, LOC105044201, LOC105044202, LOC105044216, LOC105044252, LOC105044255, LOC105044274, LOC105044276, LOC105044277, LOC105044320, LOC105044332, LOC105044342, LOC105044343, LOC105044363, LOC105044367, LOC105044408, LOC105044411,
LOC105044437, LOC105044438, LOC105044455, LOC105044460, LOC105044465, LOC105044481, LOC105044486, LOC105044491, LOC105044532, LOC105044563, LOC105044565, LOC105044591, LOC105044595, LOC105044611, LOC105044612, LOC105044640, LOC105044641, LOC105044649, LOC105044664, LOC105044670, LOC105044687, LOC105044688, LOC105044694, LOC105044695, LOC105044708,
LOC105044714, LOC105044732, LOC105044757, LOC105044779, LOC105044781, LOC105044782, LOC105044797, LOC105044801, LOC105044809, LOC105044822, LOC105044841, LOC105044861, LOC105044866, LOC105044877, LOC105044889, LOC105044891, LOC105044900, LOC105044903, LOC105044905, LOC105044927, LOC105044934, LOC105044937, LOC105044944, LOC105044947, LOC105044968,
LOC105044988, LOC105044995, LOC105045004, LOC105045038, LOC105045044, LOC105045045, LOC105045054, LOC105045065, LOC105045077, LOC105045079, LOC105045112, LOC105045126, LOC105045130, LOC105045154, LOC105045166, LOC105045172, LOC105045175, LOC105045181, LOC105045209, LOC105045214, LOC105045222, LOC105045233, LOC105045264, LOC105045265, LOC105045294,
LOC105045296, LOC105045312, LOC105045330, LOC105045340, LOC105045347, LOC105045350, LOC105045355, LOC105045358, LOC105045378, LOC105045382, LOC105045383, LOC105045389, LOC105045401, LOC105045402, LOC105045422, LOC105045423, LOC105045435, LOC105045466, LOC105045489, LOC105045495, LOC105045507, LOC105045519, LOC105045522, LOC105045529, LOC105045530,
LOC105045536, LOC105045542, LOC105045543, LOC105045548, LOC105045562, LOC105045582, LOC105045591, LOC105045603, LOC105045604, LOC105045605, LOC105045661, LOC105045664, LOC105045682, LOC105045686, LOC105045697, LOC105045719, LOC105045752, LOC105045756, LOC105045760, LOC105045771, LOC105045783, LOC105045787, LOC105045791, LOC105045794, LOC105045800,
LOC105045827, LOC105045828, LOC105045833, LOC105045835, LOC105045837, LOC105045839, LOC105045840, LOC105045852, LOC105045869, LOC105045884, LOC105045886, LOC105045894, LOC105045901, LOC105045910, LOC105045925, LOC105045928, LOC105045961, LOC105045962, LOC105045996, LOC105046009, LOC105046011, LOC105046036, LOC105046042, LOC105046058, LOC105046069,
LOC105046092, LOC105046100, LOC105046108, LOC105046117, LOC105046134, LOC105046160, LOC105046170, LOC105046176, LOC105046177, LOC105046182, LOC105046183, LOC105046194, LOC105046196, LOC105046205, LOC105046206, LOC105046208, LOC105046216, LOC105046218, LOC105046222, LOC105046244, LOC105046245, LOC105046246, LOC105046257, LOC105046262, LOC105046301,
LOC105046312, LOC105046324, LOC105046326, LOC105046329, LOC105046344, LOC105046357, LOC105046368, LOC105046387, LOC105046391, LOC105046417, LOC105046433, LOC105046444, LOC105046445, LOC105046450, LOC105046452, LOC105046474, LOC105046477, LOC105046488, LOC105046490, LOC105046510, LOC105046519, LOC105046543, LOC105046547, LOC105046560, LOC105046568,
LOC105046585, LOC105046606, LOC105046607, LOC105046614, LOC105046624, LOC105046643, LOC105046655, LOC105046659, LOC105046681, LOC105046708, LOC105046719, LOC105046726, LOC105046729, LOC105046743, LOC105046778, LOC105046784, LOC105046816, LOC105046819, LOC105046825, LOC105046828, LOC105046853, LOC105046857, LOC105046863, LOC105046864, LOC105046876,
LOC105046882, LOC105046885, LOC105046891, LOC105046898, LOC105046920, LOC105046928, LOC105046930, LOC105046932, LOC105046943, LOC105046950, LOC105046966, LOC105046969, LOC105046976, LOC105046978, LOC105046992, LOC105047002, LOC105047014, LOC105047028, LOC105047029, LOC105047033, LOC105047039, LOC105047045, LOC105047047, LOC105047052, LOC105047059,
LOC105047072, LOC105047112, LOC105047136, LOC105047142, LOC105047149, LOC105047168, LOC105047175, LOC105047191, LOC105047194, LOC105047195, LOC105047206, LOC105047219, LOC105047220, LOC105047228, LOC105047249, LOC105047257, LOC105047260, LOC105047263, LOC105047267, LOC105047296, LOC105047309, LOC105047317, LOC105047345, LOC105047353, LOC105047368
